AGORA2 Pasteurella caecimuris NM44 TS2 9: Biotin metabolism
Organism: Pasteurella caecimuris NM44 TS2 9
5 reactions and 7 genes.
Reactions are grouped by the subsystem they have in other AGORA2 strains.

1. 8-amino-7-oxononanoate synthase, EC 2.3.1.47
   L-alanine + H+ + Pimeloyl-CoA <=> 8-Amino-7-oxononanoate + CO2 + CoA  (cytoplasm)
   Genes: Pasteurella_caecimuris_NM44_TS2_9__.RAST.CDS.2398

2. adenosylmethionine-8-amino-7-oxononanoate transaminase, EC 2.6.1.62
   8-Amino-7-oxononanoate + S-Adenosyl-L-methionine <=> S-Adenosyl-4-methylthio-2-oxobutanoate + 7,8-Diaminononanoate  (cytoplasm)
   Genes: Pasteurella_caecimuris_NM44_TS2_9__.RAST.CDS.2397

3. dethiobiotin synthase, EC 6.3.3.3
   ATP + CO2 + 7,8-Diaminononanoate => ADP + Dethiobiotin + 3 H+ + phosphate  (cytoplasm)
   Genes: Pasteurella_caecimuris_NM44_TS2_9__.RAST.CDS.2401

4. Biotin synthase, EC 2.8.1.6
   S-Adenosyl-L-methionine + Dethiobiotin + Sulfur => Biotin + 5-Deoxyadenosine + H+ + L-methionine  (cytoplasm)
   Genes: Pasteurella_caecimuris_NM44_TS2_9__.RAST.CDS.1084

5. biotin-carboxyl-carrier-protein:carbon-dioxide ligase (ADP-forming)
   Holocarboxylase (biotin covalent bound to Lys residue of apoC) + ATP + Bicarbonate => ADP + Carboxybiotin-carboxyl-carrier protein + H+ + phosphate  (cytoplasm)
   Genes: Pasteurella_caecimuris_NM44_TS2_9__.RAST.CDS.2059 and unknown gene and Pasteurella_caecimuris_NM44_TS2_9__.RAST.CDS.2058 and Pasteurella_caecimuris_NM44_TS2_9__.RAST.CDS.497